LPS core biosynthesis in Rhodoblastus sphagnicola

Class: Bacterial outer membrane biogenesis. Proteins placed by automatic annotation (unreviewed entries).

Member: lipid IVA 3-deoxy-D-manno-octulosonic acid transferase (EC 2.4.99.12). Genes: CCR94_12020 (A0A2S6N7M2)
  lipid IVA (E. coli) + CMP-3-deoxy-beta-D-manno-octulosonate = alpha-Kdo-(2->6)-lipid IVA (E. coli) + CMP + H(+) [RHEA:28066]
